Methionine biosynthesis in Jiangella alkaliphila DSM 45079

Genome GCF_900105925.1 (Actinomycetota); 6 of 10 orthologous groups present.

- ThrA, Homoserine dehydrogenase (COG0460; EC 1.1.1.3): BLV05_RS13685 (WP_063932620.1, 430 aa)
- MetC, Cystathionine gamma-synthase (COG0626; EC 2.5.1.48): BLV05_RS11850 (WP_046768529.1, 378 aa), BLV05_RS13425 (WP_046771303.1, 352 aa)
- MetE, Methionine synthase II (cobalamin-independent) (COG0620; EC 2.1.1.14): BLV05_RS30840 (WP_046768873.1, 337 aa), BLV05_RS31985 (WP_046768631.1, 756 aa)
- MetH1, Methionine synthase I (cobalamin-dependent), methyltransferase domain (COG0646; EC 2.1.1.13): BLV05_RS20790 (WP_231948574.1, 1152 aa)
- MetH2, Methionine synthase I, cobalamin-binding domain (COG1410; EC 2.1.1.13): BLV05_RS20790 (WP_231948574.1, 1152 aa)
- MetK, S-adenosylmethionine synthetase (COG0192; EC 2.5.1.6): BLV05_RS19600 (WP_046771784.1, 396 aa)
Not found in this genome: MetA (COG1897), MET2 (COG2021), MET17 (COG2873), MetK2 (COG1812)
